Peptidoglycan recycling in Pseudothioclava arenosa

Class: Cell wall biogenesis. Proteins placed by automatic annotation (unreviewed entries).

Member: anhydro-N-acetylmuramic acid kinase (EC 2.7.1.170). Genes: anmK (CLN94_11890, A0A2A4CNL4)
  1,6-anhydro-N-acetyl-beta-muramate + ATP + H2O = N-acetyl-D-muramate 6-phosphate + ADP + H(+) [RHEA:24952]
